A KEGG organism pathway
Organism: Bacteroides thetaiotaomicron VPI-5482 (Prokaryotes > Bacteria > Bacteroidota > Bacteroides)
Genes are placed on KEGG's reference pathway by orthology. The organism may not use every step.

[Reaction sequence 1]
(1) L-Glutamate => L-Glutamyl 5-phosphate. ATP + L-Glutamate <=> ADP + L-Glutamyl 5-phosphate (R00239, EC 2.7.2.11). Catalysed by glutamate 5-kinase: BT_3719.
(2) L-Glutamyl 5-phosphate => L-Glutamate 5-semialdehyde. L-Glutamate 5-semialdehyde + Orthophosphate + NADP+ <=> L-Glutamyl 5-phosphate + NADPH + H+ (R03313, EC 1.2.1.41). Catalysed by glutamate-5-semialdehyde dehydrogenase: BT_3718.
(3) L-Glutamate 5-semialdehyde <=> (S)-1-Pyrroline-5-carboxylate. L-Glutamate 5-semialdehyde <=> (S)-1-Pyrroline-5-carboxylate + H2O (R03314). Non-enzymatic.
(4) (S)-1-Pyrroline-5-carboxylate <=> L-Proline. L-Proline + NADP+ <=> (S)-1-Pyrroline-5-carboxylate + NADPH + H+ (R01251, EC 1.5.1.2). Catalysed by pyrroline-5-carboxylate reductase: BT_1902, BT_3757.

[Reaction sequence 2]
(1) L-Proline => (S)-1-Pyrroline-5-carboxylate. L-Proline + Quinone <=> (S)-1-Pyrroline-5-carboxylate + Hydroquinone (R01253, EC 1.5.5.2). Catalysed by RHH-type transcriptional regulator, proline utilization regulon repressor / proline dehydrogenase / delta 1-pyrroline-5-carboxylate dehydrogenase: BT_3115.
(2) (S)-1-Pyrroline-5-carboxylate <=> L-Glutamate 5-semialdehyde. L-Glutamate 5-semialdehyde <=> (S)-1-Pyrroline-5-carboxylate + H2O (R03314). Non-enzymatic.
(3) L-Glutamate 5-semialdehyde => L-Glutamate. L-Glutamate 5-semialdehyde + NADP+ + H2O <=> L-Glutamate + NADPH + H+ (R13148, EC 1.2.1.88). Catalysed by RHH-type transcriptional regulator, proline utilization regulon repressor / proline dehydrogenase / delta 1-pyrroline-5-carboxylate dehydrogenase: BT_3115.

[Further reactions]
L-Arginine => Agmatine. L-Arginine <=> Agmatine + CO2 (R00566, EC 4.1.1.19). Catalysed by arginine decarboxylase: BT_3394.
(S)-1-Pyrroline-5-carboxylate <=> L-Proline. L-Proline + NAD+ <=> (S)-1-Pyrroline-5-carboxylate + NADH + H+ (R01248, EC 1.5.1.2). Catalysed by pyrroline-5-carboxylate reductase: BT_1902, BT_3757.
N-Carbamoylputrescine => Putrescine. N-Carbamoylputrescine + H2O <=> Putrescine + CO2 + Ammonia (R01152, EC 3.5.1.53). Catalysed by N-carbamoylputrescine amidase: BT_0875.
Putrescine => N-Acetylputrescine. Acetyl-CoA + Putrescine <=> CoA + N-Acetylputrescine (R01154, EC 2.3.1.57). Catalysed by diamine N-acetyltransferase: BT_1079.
Agmatine => N1-[(S)-3-amino-3-carboxypropyl]agmatine. N1-[(S)-3-amino-3-carboxypropyl]agmatine + NADP+ + H2O <=> Agmatine + L-Aspartate 4-semialdehyde + NADPH + H+ (R13291, EC 1.5.1.55). Catalysed by carboxyaminopropylagmatine dehydrogenase: BT_4612.
N1-[(S)-3-amino-3-carboxypropyl]agmatine => N1-(3-Aminopropyl)agmatine. N1-[(S)-3-amino-3-carboxypropyl]agmatine <=> N1-(3-Aminopropyl)agmatine + CO2 (R13284, EC 4.1.1.127). Catalysed by carboxyaminopropylagmatine decarboxylase: BT_0674.
L-Glutamate 5-semialdehyde => L-Glutamate. L-Glutamate 5-semialdehyde + NAD+ + H2O <=> L-Glutamate + NADH + H+ (R00245, EC 1.2.1.88). Catalysed by RHH-type transcriptional regulator, proline utilization regulon repressor / proline dehydrogenase / delta 1-pyrroline-5-carboxylate dehydrogenase: BT_3115.
(S)-1-Pyrroline-5-carboxylate => L-Glutamate. (S)-1-Pyrroline-5-carboxylate + NAD+ + 2 H2O <=> L-Glutamate + NADH + H+ (R00707, EC 1.2.1.88). Catalysed by RHH-type transcriptional regulator, proline utilization regulon repressor / proline dehydrogenase / delta 1-pyrroline-5-carboxylate dehydrogenase: BT_3115.
L-1-Pyrroline-3-hydroxy-5-carboxylate => Hydroxyproline. Hydroxyproline + NAD+ <=> L-1-Pyrroline-3-hydroxy-5-carboxylate + NADH + H+ (R03291, EC 1.5.1.2). Catalysed by pyrroline-5-carboxylate reductase: BT_1902, BT_3757.
L-1-Pyrroline-3-hydroxy-5-carboxylate => Hydroxyproline. Hydroxyproline + NADP+ <=> L-1-Pyrroline-3-hydroxy-5-carboxylate + NADPH + H+ (R03293, EC 1.5.1.2). Catalysed by pyrroline-5-carboxylate reductase: BT_1902, BT_3757.
L-4-Hydroxyglutamate semialdehyde => L-erythro-4-Hydroxyglutamate. L-erythro-4-Hydroxyglutamate + NADH + H+ <=> L-4-Hydroxyglutamate semialdehyde + NAD+ + H2O (R05051, EC 1.2.1.88). Catalysed by RHH-type transcriptional regulator, proline utilization regulon repressor / proline dehydrogenase / delta 1-pyrroline-5-carboxylate dehydrogenase: BT_3115.
L-erythro-4-Hydroxyglutamate => (4R)-4-Hydroxy-2-oxoglutarate. L-erythro-4-Hydroxyglutamate + 2-Oxoglutarate <=> (4R)-4-Hydroxy-2-oxoglutarate + L-Glutamate (R05052, EC 2.6.1.1). Catalysed by aspartate aminotransferase: BT_1476, BT_2415.
L-1-Pyrroline-3-hydroxy-5-carboxylate => L-erythro-4-Hydroxyglutamate. L-1-Pyrroline-3-hydroxy-5-carboxylate + NAD+ + 2 H2O <=> L-erythro-4-Hydroxyglutamate + NADH + H+ (R04444, EC 1.2.1.88). Catalysed by RHH-type transcriptional regulator, proline utilization regulon repressor / proline dehydrogenase / delta 1-pyrroline-5-carboxylate dehydrogenase: BT_3115.
L-1-Pyrroline-3-hydroxy-5-carboxylate => L-erythro-4-Hydroxyglutamate. L-1-Pyrroline-3-hydroxy-5-carboxylate + NADP+ + 2 H2O <=> L-erythro-4-Hydroxyglutamate + NADPH + H+ (R04445, EC 1.2.1.88). Catalysed by RHH-type transcriptional regulator, proline utilization regulon repressor / proline dehydrogenase / delta 1-pyrroline-5-carboxylate dehydrogenase: BT_3115.

This pathway is Arginine and proline metabolism - Bacteroides thetaiotaomicron VPI-5482.
KEGG pathway bth00330
Class: Metabolism > Amino acid metabolism

[Modules complete in this genome]
Proline biosynthesis, glutamate => proline (M00015)
Proline degradation, proline => glutamate (M00970)
